Organism: Penicillium ucsense. Proteins placed by automatic annotation (unreviewed entries).

Member: nitrite reductase [NAD(P)H] (EC 1.7.1.4); nitrite reductase (NADH) (EC 1.7.1.15). Genes: PECM_000873 (A0A8J8W054)
  NH4(+) + 3 NAD(+) + 2 H2O = nitrite + 3 NADH + 5 H(+) [RHEA:24628]
  NH4(+) + 3 NADP(+) + 2 H2O = nitrite + 3 NADPH + 5 H(+) [RHEA:24632]

Pathway: nitrate reduction (assimilation) (nitrogen metabolism) in Penicillium ucsense.
